volatile esters biosynthesis (during fruit ripening)

Organism: Zea mays NC358
Source: MaizeGDB_E2P2_NC358 E2P2 pathway table (computationally predicted pathway/genome database)

Reaction steps:
1. butan-1-ol + acetyl-CoA => butyl acetate + coenzyme A (EC 2.3.1.84; RXN-12362)
   enzyme: alcohol O-acetyltransferase, encoded by Zm00037ab071280, Zm00037ab275180, Zm00037ab381020, Zm00037ab408460, Zm00037ab408470, Zm00037ab435270
2. benzyl alcohol + benzoyl-CoA => benzyl benzoate + coenzyme A (EC 2.3.1.196; RXN-6724)
   enzyme: benzyl alcohol O-benzoyltransferase, encoded by Zm00037ab025670, Zm00037ab026020, Zm00037ab026060, Zm00037ab044340, Zm00037ab088890, Zm00037ab112920, Zm00037ab167980, Zm00037ab177390, Zm00037ab230020, Zm00037ab281150, Zm00037ab383530, Zm00037ab390800, Zm00037ab390820
3. benzoyl-CoA + butan-1-ol => butyl benzoate + coenzyme A (EC 2.3.1.84; RXN-18667)
   no enzyme is linked to this step in the database
4. propanoyl-CoA + butan-1-ol => butyl propanoate + coenzyme A (EC 2.3.1.84; RXN-18668)
   no enzyme is linked to this step in the database
5. acetyl-CoA + propan-1-ol => propyl acetate + coenzyme A (EC 2.3.1.84; RXN-18669)
   no enzyme is linked to this step in the database
6. propanoyl-CoA + ethanol => ethyl propanoate + coenzyme A (EC 2.3.1.84; RXN-18670)
   no enzyme is linked to this step in the database
7. benzoyl-CoA + propan-1-ol => propyl benzoate + coenzyme A (EC 2.3.1.84; RXN-18671)
   no enzyme is linked to this step in the database

Genes (19): Zm00037ab071280, Zm00037ab275180, Zm00037ab381020, Zm00037ab408460, Zm00037ab408470, Zm00037ab435270, Zm00037ab025670, Zm00037ab026020, Zm00037ab026060, Zm00037ab044340, Zm00037ab088890, Zm00037ab112920, Zm00037ab167980, Zm00037ab177390, Zm00037ab230020, Zm00037ab281150, Zm00037ab383530, Zm00037ab390800, Zm00037ab390820

Identifier: PWY-6801
Synonyms: ethylene-stimulated fruit ester biosynthesis
Pathway class: Metabolic Clusters; Phenylpropanoid Derivative Biosynthesis
Expected taxonomic range: Viridiplantae
Expected taxonomic range: Viridiplantae
References: PMID 21450321, 9177311, 20189207

Summary (from the reference record of this pathway):
The plant hormone ethylene plays an important role in the fruit ripening stages of climacteric fruits. It triggers the formation of complex sets of flavor and aroma volatiles at specific stages of fruit ripening [PMID 9177311]. In kiwi fruits, volatile esters are formed by the action of acyltransferases belonging to BAHD (benzyl alcohol-acetyl-, anthocyanin-O-hydroxy-cinnamoyl-, anthranilate-N-hydroxycinnamoyl/benzoyl-, deacetyl-vindoline) superfamily. The BAHD proteins use Coenzyme A (CoA)-thioesters as acyl donors, and one sub group of alcohol acyltransferases produce volatile esters that are associated with fruity aroma. The alcohol acylation of ripening specific acyltransferases was molecularly analyzed [PMID 21450321]. The fruit ester profiles of the kiwifruit cultivars reach peak levels at the soft end of their eating firmness stage [PMID 9177311]. Methylsulfanyl alkanoate and benzoate esters are part of the volatile profiles of kiwifruit [PMID 20189207]. ethanol is the major alcohol detected in kiwi cultivars and nearly 50% of volatile esters are ethyl esters. About this pathway The changes of volatile profiles in response to ethylene is well researched, and the above pathway documents the volatile ester formation during specific fruit ripening stages. The substrate preferences of the alcohol acyltransferase (AAT) was analyzed and found to be variable in the AAT transcripts of kiwifruit. AT16 possessed benzoyl-CoA:alcohol O-acyltransferase activity and AT9 has an acetyl-CoA:alcohol O-acyltransferase activity. Although ethanol is the main alcohol in ripe kiwifruit, AT16 and AT9 were more reactive with n-butanol as compared to ethanol [PMID 21450321].
